AMP biosynthesis via salvage pathway in Lactobacillus equicursoris DSM 19284 = JCM 14600 = CIP 110162

Class: Purine metabolism. Proteins placed by automatic annotation (unreviewed entries).

Sub-pathway: AMP from ADP
Step 1 of 1: adenylate kinase (EC 2.7.4.3). Genes: adk (FC20_GL000763, K0NS77)
  AMP + ATP = 2 ADP [RHEA:12973]

Sub-pathway: AMP from adenine
Step 1 of 1: adenine phosphoribosyltransferase (EC 2.4.2.7). Genes: apt (FC20_GL000556, K0NUF5)
  AMP + diphosphate = 5-phospho-alpha-D-ribose 1-diphosphate + adenine [RHEA:16609]
